Gut microbiome atlas model msp_1062: genome-scale metabolic model of unclassified Oscillibacter (metagenomic species pangenome msp_1062)
An automatically built model of a metagenomic species pangenome from the Human Gut Microbiome Atlas. It has no gene rules.

The model has 1174 reactions, 1168 metabolites and 0 genes. Metabolites by compartment: cytosol 1040, boundary 127, extracellularC 1.
The model file names no subsystems; reactions are grouped by the subsystem or pathway that their identifiers have in BiGG, VMH, KEGG or MetaCyc, so a group may be only a fragment of its pathway.

Subsystems (reactions, genes):
- Reactions with no subsystem: 314, 0
- Transport: 138, 0
- Exchange and demand reactions: 119, 0
- Purine metabolism: 56, 0
- Pyrimidine metabolism: 39, 0
- Cysteine and methionine metabolism: 30, 0
- Glycolysis / Gluconeogenesis: 18, 0
- Arginine and proline metabolism: 18, 0
- Fatty acid biosynthesis: 18, 0
- Aminoacyl-tRNA biosynthesis: 18, 0
- Phenylalanine, tyrosine and tryptophan biosynthesis: 16, 0
- Terpenoid backbone biosynthesis: 16, 0
- Alanine, aspartate and glutamate metabolism: 15, 0
- Glycine, serine and threonine metabolism: 15, 0
- Nicotinate and nicotinamide metabolism: 13, 0
- One carbon pool by folate: 13, 0
- Amino sugar and nucleotide sugar metabolism: 11, 0
- Starch and sucrose metabolism: 11, 0
- Lysine biosynthesis: 11, 0
- Valine, leucine and isoleucine biosynthesis: 11, 0
- Pentose phosphate pathway: 11, 0
- Porphyrin and chlorophyll metabolism: 10, 0
- Thiamine metabolism: 10, 0
- Glycerolipid metabolism: 10, 0
- Pantothenate and CoA biosynthesis: 9, 0
- Glyoxylate and dicarboxylate metabolism: 9, 0
- Valine, leucine and isoleucine degradation: 9, 0
- Butanoate metabolism: 9, 0
- Citrate cycle (TCA cycle): 8, 0
- Histidine metabolism: 8, 0
- Pyruvate metabolism: 7, 0
- Pentose and glucuronate interconversions: 7, 0
- Fatty Acid Degradation: 6, 0
- Propanoate metabolism: 6, 0
- Peptidoglycan biosynthesis: 6, 0
- Drug metabolism - other enzymes: 6, 0
- Phenylalanine metabolism: 5, 0
- Tryptophan metabolism: 5, 0
- Inositol phosphate metabolism: 5, 0
- Selenocompound metabolism: 5, 0
- Methane metabolism: 4, 0
- Glycerophospholipid metabolism: 4, 0
- Riboflavin metabolism: 3, 0
- Taurine and hypotaurine metabolism: 3, 0
- D-Glutamine and D-glutamate metabolism: 3, 0
- Galactose metabolism: 3, 0
- Streptomycin biosynthesis: 3, 0
- Synthesis and degradation of ketone bodies: 3, 0
- Tyrosine metabolism: 3, 0
- Carbon fixation in photosynthetic organisms: 3, 0
- Fructose and mannose metabolism: 3, 0
- Sphingolipid metabolism: 3, 0
- Ascorbate and aldarate metabolism: 3, 0
- alpha-Linolenic acid metabolism: 3, 0
- Nitrotoluene degradation: 3, 0
- Drug metabolism - cytochrome P450: 3, 0
- Nitrogen metabolism: 2, 0
- Vitamin B6 metabolism: 2, 0
- D-Alanine metabolism: 2, 0
- Glutathione metabolism: 2, 0
- Sulfur metabolism: 2, 0
- Ubiquinone and other terpenoid-quinone biosynthesis: 2, 0
- Biotin metabolism: 2, 0
- L-idonate degradation: 2, 0
- Benzoate degradation: 2, 0
- Cyanoamino acid metabolism: 2, 0
- Styrene degradation: 2, 0
- Butirosin and neomycin biosynthesis: 2, 0
- Naphthalene degradation: 2, 0
- adenosylcobalamin biosynthesis II (aerobic): 2, 0
- Lipoic acid metabolism: 2, 0
- Geraniol degradation: 2, 0
- Chloroalkane and chloroalkene degradation: 2, 0
- (aminomethyl)phosphonate degradation: 1, 0
- pyruvate fermentation to acetate and lactate I: 1, 0
- beta-Alanine metabolism: 1, 0
- superoxide radicals degradation: 1, 0
- Carbon fixation pathways in prokaryotes: 1, 0
- S-methyl-5-thio-alpha-D-ribose 1-phosphate degradation II: 1, 0
- Fatty acid elongation: 1, 0
- 4-hydroxyphenylacetate degradation: 1, 0
- sedoheptulose bisphosphate bypass: 1, 0
- Retinol metabolism: 1, 0
- L-lysine biosynthesis I: 1, 0
- Lysine degradation: 1, 0
- superpathway of seleno-compound metabolism: 1, 0
- D-Arginine and D-ornithine metabolism: 1, 0
- Folate biosynthesis: 1, 0
- lactose degradation II: 1, 0
- Phenylpropanoid biosynthesis: 1, 0
- Chlorocyclohexane and chlorobenzene degradation: 1, 0
- poly(ribitol phosphate) wall teichoic acid biosynthesis I (B. subtilis): 1, 0
- acetyl-CoA fermentation to butanoate II: 1, 0
- Aminobenzoate degradation: 1, 0
- Biosynthesis of ansamycins: 1, 0
- Metabolism of xenobiotics by cytochrome P450: 1, 0
- glycine betaine biosynthesis IV (from glycine): 1, 0
- long-chain fatty acid activation: 1, 0
- S-adenosyl-L-methionine cycle I: 1, 0
- Ether lipid metabolism: 1, 0
- Glycosphingolipid biosynthesis - ganglio series: 1, 0
- Penicillin and cephalosporin biosynthesis: 1, 0
- UREA CYCLE: 1, 0
- vancomycin resistance I: 1, 0
- Biosynthesis of unsaturated fatty acids: 1, 0
- enterobacterial common antigen biosynthesis: 1, 0
- superpathway of cytosolic glycolysis (plants), pyruvate dehydrogenase and TCA cycle: 1, 0
- superpathway of branched chain amino acid biosynthesis: 1, 0
- superpathway of phospholipid biosynthesis I (bacteria): 1, 0
- Phosphonate and phosphinate metabolism: 1, 0
- ATP biosynthesis: 1, 0
- L-leucine degradation I: 1, 0

Biomass reaction Biomass_Bacteria: 54.613 H2O + 59.98 ATP + 0.001787 NAD + 4.5e-05 NADH + 0.000335 NADPH + 0.000112 NADP + 0.000168 CoA + 0.01128 NH3 + 0.000223 FAD + 0.000223 Pyridoxal phosphate + 0.000223 S-Adenosyl-L-methionine + 0.000279 Acetyl-CoA + 0.2557 L-Glutamate + 0.000223 Heme + 0.003008 Mn2+ + 0.5953 Glycine + 0.003008 Zn2+ + 0.4991 L-Alanine + 0.2091 GTP + 0.3334 L-Lysine + 0.2342 L-Aspartate + 0.000223 GSH + 0.00376 Sulfate + 0.2874 L-Arginine + 0.1298 CTP + 0.2557 L-Glutamine + 0.2097 L-Serine + 0.000223 TPP + 0.003008 Cu2+ + 0.1493 L-Methionine + 0.1401 UTP + 0.004512 Ca2+ + 0.05523 L-Tryptophan + 0.18 L-Phenylalanine + 0.134 L-Tyrosine + 3.1e-05 Malonyl-CoA + 9.8e-05 Succinyl-CoA + 0.08899 L-Cysteine + 0.000223 Tetrahydrofolate + 0.004512 Cl- + 0.4378 L-Leucine + 0.02481 dATP + 0.03327 Putrescine + 0.0921 L-Histidine + 0.000223 5-10-Methylenetetrahydrofolate + 0.2148 L-Proline + 0.2342 L-Asparagine + 0.003008 Co2+ + 0.4119 L-Valine + 0.2465 L-Threonine + 0.000223 10-Formyltetrahydrofolate + 0.000223 Chorismate + 0.000223 Riboflavin + 0.02561 dGTP + 0.007519 Mg + 0.006744 Spermidine + 0.2823 L-Isoleucine + 0.000223 5-Methyltetrahydrofolate + 0.02561 dCTP + 0.02481 TTP + 0.000223 Siroheme + 5.5e-05 Bactoprenyl diphosphate + 0.006767 Fe2+ + 0.006767 fe3 + 0.001345 two linked disacharide tripeptide murein units (uncrosslinked, middle of chain) + 0.000605 two disacharide linked murein units, tripeptide crosslinked tetrapeptide (A2pm->D-ala) (middle of chain) + 0.005381 two linked disacharide tetrapeptide murein units (uncrosslinked, middle of chain) + 0.005448 two disacharide linked murein units, tetrapeptide corsslinked tetrapeptide (A2pm->D-ala) (middle of chain) + 0.000673 three disacharide linked murein units (tetrapeptide crosslinked tetrapeptide (A2pm->D-ala) & tetrapeptide corsslinked tetrapeptide (A2pm->D-ala)) (middle of chain) => 59.81 ADP + 58.8062 Phosphate + 0.7498 PPi + 59.81 H+ + Biomass